alpha-Linolenic acid metabolism - Acinetobacter nosocomialis
KEGG pathway ano00592
Organism: Acinetobacter nosocomialis (Prokaryotes > Bacteria > other Gammaproteobacteria > Acinetobacter)
Derived from the reference map by orthology, which does not show that the pathway is active here.
Class: Metabolism > Lipid metabolism

[Reactions]
- 3-Oxo-OPC8-CoA => OPC6-CoA. OPC6-CoA + Acetyl-CoA <=> CoA + 3-Oxo-OPC8-CoA (R07891, EC 2.3.1.16). Catalysed by acetyl-CoA acyltransferase: fadA (RR32_16550).
- 3-Oxo-OPC6-CoA => OPC4-CoA. OPC4-CoA + Acetyl-CoA <=> CoA + 3-Oxo-OPC6-CoA (R07895, EC 2.3.1.16). Catalysed by acetyl-CoA acyltransferase: fadA.
- 3-Oxo-OPC4-CoA => (+)-7-Isojasmonic acid CoA. (+)-7-Isojasmonic acid CoA + Acetyl-CoA <=> CoA + 3-Oxo-OPC4-CoA (R07899, EC 2.3.1.16). Catalysed by acetyl-CoA acyltransferase: fadA.
- Phosphatidylcholine => (9Z,12Z,15Z)-Octadecatrienoic acid. Phosphatidylcholine + H2O <=> 1-Acyl-sn-glycero-3-phosphocholine + (9Z,12Z,15Z)-Octadecatrienoic acid (R07859, EC 3.1.1.4). Catalysed by phospholipase A1/A2: RR32_08260.
- Phosphatidylcholine => (9Z,12Z,15Z)-Octadecatrienoic acid. Phosphatidylcholine + H2O <=> 2-Acyl-sn-glycero-3-phosphocholine + (9Z,12Z,15Z)-Octadecatrienoic acid (R07860, EC 3.1.1.32). Catalysed by phospholipase A1/A2: RR32_08260.
